Phospholipid metabolism in Sphaerospermopsis reniformis

Class: Lipid metabolism. Proteins placed by automatic annotation (unreviewed entries).

Member: acyl phosphate:glycerol-3-phosphate acyltransferase (EC 2.3.1.275). Genes: plsY (SR1949_52760, A0A480A6J8)
  an acyl phosphate + sn-glycerol 3-phosphate = a 1-acyl-sn-glycero-3-phosphate + phosphate [RHEA:34075]
Member: phosphate acyltransferase (EC 2.3.1.274). Genes: plsX (SR1949_46240, A0A480A8A5)
  a fatty acyl-[ACP] + phosphate = an acyl phosphate + holo-[ACP] [RHEA:42292]
